Polypeptide chain elongation in Papio anubis

Class: Protein biosynthesis. Proteins placed by automatic annotation (unreviewed entries).

Member: protein-synthesizing GTPase (EC 3.6.5.3). Genes: GFM1 (A0A096N958)
  GTP + H2O = GDP + phosphate + H(+) [RHEA:19669]
